Gut microbiome atlas model msp_0675: Nitrogen metabolism
Organism: Sutterella sp. CAG:521 (metagenomic species pangenome msp_0675)
4 reactions.
The model file names no subsystems; reactions are grouped by the subsystem or pathway that their identifiers have in BiGG, VMH, KEGG or MetaCyc, so a group may be only a fragment of its pathway.

- H+ + H2CO3 <=> H2O + CO2 in the cytosol. Carbonic acid hydro-lyase (EC 4.2.1.1), no gene assigned.
- 2 H2O + R-CN <=> NH3 + Carboxylic acid in the cytosol. Nitrile aminohydrolase (EC 3.5.5.1, 3.5.5.2, 3.5.5.5, 3.5.5.7), no gene assigned.
- ADP + Carbamoylphosphate => ATP + H+ + Carbamate in the cytosol. ATP:carbamate phosphotransferase (EC 2.7.2.2), no gene assigned.
- O2 + FMNH2 + Ethylnitronate => H2O + FMN + Acetaldehyde + Nitrite in the cytosol. ethylnitronate:oxygen 2-oxidoreductase (nitrite-forming) (EC 1.13.12.16), no gene assigned.